Protein modification > phosphorylation > TKL protein kinase superfamily > protein kinase (C-Lectin)
Zostera marina, MapMan bin assignment (PLAZA 5.0)

Identifier: 18.4.1.27
Parent bin: Protein modification > phosphorylation > TKL protein kinase superfamily

Genes assigned to this bin (1):
- Zosma02g14980
